# Protein homeostasis > ubiquitin-proteasome system > N-degron pathways > Pro/N-degron pathway > GID ubiquitination complex > N-recognin component GID4/GID10

Organism: Medicago truncatula
Source: MapMan bin assignment (PLAZA 5.0)

Genes assigned to this bin (1):
- Medtr4g020460

Identifier: 19.2.1.3.1.4
Parent bin: Protein homeostasis > ubiquitin-proteasome system > N-degron pathways > Pro/N-degron pathway > GID ubiquitination complex
